One subsystem of EMBL GEMs Porphyrobacter cryptus DSM 12079, a genome-scale metabolic model of Porphyrobacter cryptus DSM 12079: 7 reactions and 8 genes.
The model file names no subsystems; reactions are grouped by the subsystem or pathway that their identifiers have in BiGG, VMH, KEGG or MetaCyc, so a group may be only a fragment of its pathway.

reaction | equation | compartment | EC | gene rule | PMID
Isocitrate lyase | Isocitrate -> Glyoxylate + Succinate | cytosol | 4.1.3.1 | WP_027441881.1 | -
Malate synthase | Acetyl-CoA + Glyoxylate + H2O -> CoA + H+ + L-Malate | cytosol | 2.3.3.9 | WP_027442928.1 | -
Malic enzyme (NADP) | L-Malate + NADP+ -> CO2 + NADPH + Pyruvate | cytosol | 1.1.1.40 | WP_027442431.1 | -
Inorganic diphosphatase | H2O + Diphosphate -> H+ + 2 Phosphate | cytosol | 3.6.1.1 | WP_027442438.1 or WP_027443643.1 or WP_027443996.1 | -
Inorganic triphosphatase | H2O + Inorganic triphosphate -> H+ + Phosphate + Diphosphate | cytosol | 3.6.1.25 | WP_027443643.1 or WP_027443996.1 | -
Phosphoenolpyruvate carboxylase | CO2 + H2O + Phosphoenolpyruvate -> H+ + Oxaloacetate + Phosphate | cytosol | 4.1.1.31 | WP_027444293.1 | -
Phosphoenolpyruvate carboxykinase | ATP + Oxaloacetate -> ADP + CO2 + Phosphoenolpyruvate | cytosol | 4.1.1.49 | WP_027442827.1 | -

Subsystem: Anaplerotic Reactions